A KEGG organism pathway
Organism: Collimonas pratensis (Prokaryotes > Bacteria > Betaproteobacteria > Collimonas)
The steps and any description are KEGG's general ones. This genome's genes are matched to them by orthology.

## Genes
cysE (CPter91_3055): serine O-acetyltransferase [K00640; EC 2.3.1.30]
CPter91_1871: glycosyl transferases group 1 family protein [K13657; EC 2.4.1.252]
CPter91_1881: acyltransferase family protein [K13663; EC 2.3.1.-]
CPter91_1876: glycosyltransferase, WecB/TagA/CpsF family protein [K13660; EC 2.4.1.-]

Name of this pathway: Exopolysaccharide biosynthesis - Collimonas pratensis
KEGG pathway cpra00543
Class: Metabolism > Glycan biosynthesis and metabolism
